# Glycolysis / Gluconeogenesis - Klebsiella electrica
KEGG pathway ree00010
Organism: Klebsiella electrica (Prokaryotes > Bacteria > Enterobacteria > Klebsiella)
Genes are placed on KEGG's reference pathway by orthology. The organism may not use every step.
Class: Metabolism > Carbohydrate metabolism

Glycolysis (Embden-Meyerhof pathway), glucose => pyruvate (module M00001, complete in this genome):
1. alpha-D-Glucose => alpha-D-Glucose 6-phosphate. ATP + alpha-D-Glucose <=> ADP + alpha-D-Glucose 6-phosphate (R01786, EC 2.7.1.2). Catalysed by glucokinase: glk (electrica_01383).
2. alpha-D-Glucose 6-phosphate <=> D-Fructose 6-phosphate (R13199, EC 5.3.1.9). Catalysed by glucose-6-phosphate isomerase: pgi (electrica_04772).
3. D-Fructose 6-phosphate => D-Fructose 1,6-bisphosphate. ATP + D-Fructose 6-phosphate <=> ADP + D-Fructose 1,6-bisphosphate (R00756, EC 2.7.1.11). Catalysed by 6-phosphofructokinase 1: pfkA_1 (electrica_04960), pfkA_2 (electrica_04985); 6-phosphofructokinase 2: pfkB (electrica_02087).
4. D-Fructose 1,6-bisphosphate <=> Glycerone phosphate + D-Glyceraldehyde 3-phosphate (R01068, EC 4.1.2.13). Catalysed by fructose-bisphosphate aldolase, class II: gatY (electrica_00072), fbaA_1 (electrica_00073), fbaA_2 (electrica_00759), fbaA_3 (electrica_04982); fructose-bisphosphate aldolase, class I: fbaB (electrica_01609).
5. Glycerone phosphate <=> D-Glyceraldehyde 3-phosphate. D-Glyceraldehyde 3-phosphate <=> Glycerone phosphate (R01015, EC 5.3.1.1). Catalysed by triosephosphate isomerase (TIM): tpiA (electrica_00088).
6. D-Glyceraldehyde 3-phosphate <=> 3-Phospho-D-glyceroyl phosphate. D-Glyceraldehyde 3-phosphate + Orthophosphate + NAD+ <=> 3-Phospho-D-glyceroyl phosphate + NADH + H+ (R01061, EC 1.2.1.12). Catalysed by glyceraldehyde 3-phosphate dehydrogenase (phosphorylating): gap_1 (electrica_01984), gap_2 (electrica_02701).
7. 3-Phospho-D-glyceroyl phosphate <=> 3-Phospho-D-glycerate. ATP + 3-Phospho-D-glycerate <=> ADP + 3-Phospho-D-glyceroyl phosphate (R01512, EC 2.7.2.3). Catalysed by phosphoglycerate kinase: pgk (electrica_00758).
8. 3-Phospho-D-glycerate <=> 2-Phospho-D-glycerate. 2-Phospho-D-glycerate <=> 3-Phospho-D-glycerate (R01518, EC 5.4.2.11, 5.4.2.12). Catalysed by 2,3-bisphosphoglycerate-dependent phosphoglycerate mutase: gpmA (electrica_03572); 2,3-bisphosphoglycerate-independent phosphoglycerate mutase: gpmI (electrica_00133); 2,3-bisphosphoglycerate-dependent phosphoglycerate mutase: pspA_2 (electrica_03058), pspB_2 (electrica_04328).
9. 2-Phospho-D-glycerate <=> Phosphoenolpyruvate. 2-Phospho-D-glycerate <=> Phosphoenolpyruvate + H2O (R00658, EC 4.2.1.11). Catalysed by enolase 1/2/3: eno (electrica_00936).
10. Phosphoenolpyruvate => Pyruvate. ATP + Pyruvate <=> ADP + Phosphoenolpyruvate (R00200, EC 2.7.1.40). Catalysed by pyruvate kinase: pykA (electrica_01872), pykF (electrica_02123).

Pyruvate oxidation, pyruvate => acetyl-CoA (module M00307, complete in this genome):
1. Pyruvate + Thiamin diphosphate => 2-(alpha-Hydroxyethyl)thiamine diphosphate. Pyruvate + Thiamin diphosphate <=> 2-(alpha-Hydroxyethyl)thiamine diphosphate + CO2 (R00014, EC 1.2.4.1). Catalysed by pyruvate dehydrogenase E1 component: aceE (electrica_04219).
2. 2-(alpha-Hydroxyethyl)thiamine diphosphate + Enzyme N6-(lipoyl)lysine <=> [Dihydrolipoyllysine-residue acetyltransferase] S-acetyldihydrolipoyllysine + Thiamin diphosphate (R03270, EC 1.2.4.1). Catalysed by pyruvate dehydrogenase E1 component: aceE.
3. [Dihydrolipoyllysine-residue acetyltransferase] S-acetyldihydrolipoyllysine <=> Acetyl-CoA + Enzyme N6-(dihydrolipoyl)lysine. Acetyl-CoA + Enzyme N6-(dihydrolipoyl)lysine <=> CoA + [Dihydrolipoyllysine-residue acetyltransferase] S-acetyldihydrolipoyllysine (R02569, EC 2.3.1.12). Catalysed by pyruvate dehydrogenase E2 component (dihydrolipoyllysine-residue acetyltransferase): pdhC (electrica_04073), aceF (electrica_04218).
- Alternative to steps 1-3: Pyruvate => Acetyl-CoA. Pyruvate + CoA + NAD+ <=> Acetyl-CoA + CO2 + NADH + H+ (R00209, EC 1.2.1.104). Catalysed by pyruvate dehydrogenase E1 component: aceE; dihydrolipoyl dehydrogenase: lpd (electrica_04074), lpdA (electrica_04217); pyruvate dehydrogenase E2 component (dihydrolipoyllysine-residue acetyltransferase): pdhC, aceF. Alternatively: 2 Reduced ferredoxin + Acetyl-CoA + CO2 + 2 H+ <=> 2 Oxidized ferredoxin + Pyruvate + CoA (R01196, EC 1.2.7.1). Catalysed by pyruvate-ferredoxin/flavodoxin oxidoreductase: nifJ_1 (electrica_02741), nifJ_2 (electrica_03291). Alternatively: Pyruvate + CoA + Oxidized flavodoxin <=> Acetyl-CoA + CO2 + Reduced flavodoxin (R10866, EC 1.2.8.1). Catalysed by pyruvate-ferredoxin/flavodoxin oxidoreductase: nifJ_1, nifJ_2.
4. Enzyme N6-(dihydrolipoyl)lysine <=> Enzyme N6-(lipoyl)lysine. Enzyme N6-(dihydrolipoyl)lysine + NAD+ <=> Enzyme N6-(lipoyl)lysine + NADH + H+ (R07618, EC 1.8.1.4). Catalysed by dihydrolipoyl dehydrogenase: lpd, lpdA.

Further reactions:
- D-Fructose 1,6-bisphosphate => D-Fructose 6-phosphate. D-Fructose 1,6-bisphosphate + H2O <=> D-Fructose 6-phosphate + Orthophosphate (R00762, EC 3.1.3.11). Catalysed by fructose-1,6-bisphosphatase II: glpX (electrica_00092); fructose-1,6-bisphosphatase I: fbp (electrica_04578).
- beta-D-Glucose => beta-D-Glucose 6-phosphate. ATP + beta-D-Glucose <=> ADP + beta-D-Glucose 6-phosphate (R01600, EC 2.7.1.2). Catalysed by glucokinase: glk.
- alpha-D-Glucose 6-phosphate <=> beta-D-Glucose 6-phosphate (R02739, EC 5.3.1.9). Catalysed by glucose-6-phosphate isomerase: pgi.
- alpha-D-Glucose 6-phosphate <=> beta-D-Fructose 6-phosphate (R02740, EC 5.3.1.9). Catalysed by glucose-6-phosphate isomerase: pgi.
- Pyruvate <=> Phosphoenolpyruvate. ATP + Pyruvate + H2O <=> AMP + Phosphoenolpyruvate + Orthophosphate (R00199, EC 2.7.9.2). Catalysed by pyruvate, water dikinase: ppsA (electrica_02107).
- Ethanol <=> Acetaldehyde. Ethanol + NADP+ <=> Acetaldehyde + NADPH + H+ (R00746, EC 1.1.1.2). Catalysed by alcohol/geraniol dehydrogenase (NADP+): adhC2 (electrica_04519).
- Ethanol <=> Acetaldehyde. Ethanol + NAD+ <=> Acetaldehyde + NADH + H+ (R00754, EC 1.1.1.1). Catalysed by S-(hydroxymethyl)glutathione dehydrogenase / alcohol dehydrogenase: frmA (electrica_02687); acetaldehyde dehydrogenase / alcohol dehydrogenase: adhE_4 (electrica_02067); alcohol dehydrogenase: adhB_2 (electrica_01759), dhaT (electrica_02962).

Other genes on the map:
- gapA (electrica_03031): Glyceraldehyde-3-phosphate dehydrogenase

Modules complete in this genome:
- Glycolysis, core module involving three-carbon compounds (M00002)
- Gluconeogenesis, oxaloacetate => fructose-6P (M00003)
- Glycolysis (Embden-Meyerhof pathway), glucose => pyruvate (M00001)
- Pyruvate oxidation, pyruvate => acetyl-CoA (M00307)
